Adenosylcobalamin biosynthesis in Sulfitobacter marinus

Class: Cofactor biosynthesis. Proteins placed by automatic annotation (unreviewed entries).

Sub-pathway: cob(II)yrinate a,c-diamide from precorrin-2 (aerobic route)
Step 9 of 10: hydrogenobyrinic acid a,c-diamide synthase (glutamine-hydrolyzing) (EC 6.3.5.9). Genes: cobB (SAMN04488040_1926, A0A1I6SXP4)
  hydrogenobyrinate + 2 L-glutamine + 2 ATP + 2 H2O = hydrogenobyrinate a,c-diamide + 2 L-glutamate + 2 ADP + 2 phosphate + 2 H(+) [RHEA:12544]

Sub-pathway: adenosylcobalamin from cob(II)yrinate a,c-diamide
Step 2 of 7: corrinoid adenosyltransferase (EC 2.5.1.17). Genes: SAMN04488040_1938 (A0A1I6SYN2), SAMN04488040_3436 (A0A1I6VLL5)
  2 cob(II)alamin + reduced [electron-transfer flavoprotein] + 2 ATP = 2 adenosylcob(III)alamin + 2 triphosphate + oxidized [electron-transfer flavoprotein] + 3 H(+) [RHEA:28671]
  2 cob(II)yrinate a,c diamide + reduced [electron-transfer flavoprotein] + 2 ATP = 2 adenosylcob(III)yrinate a,c-diamide + 2 triphosphate + oxidized [electron-transfer flavoprotein] + 3 H(+) [RHEA:11528]
Step 5 of 7: adenosylcobinamide-phosphate guanylyltransferase (EC 2.7.7.62); adenosylcobinamide kinase (EC 2.7.1.156). Genes: SAMN04488040_1916 (A0A1I6SXE2)
  adenosylcob(III)inamide phosphate + GTP + H(+) = adenosylcob(III)inamide-GDP + diphosphate [RHEA:22712]
  adenosylcob(III)inamide + ATP = adenosylcob(III)inamide phosphate + ADP + H(+) [RHEA:15769]
  adenosylcob(III)inamide + GTP = adenosylcob(III)inamide phosphate + GDP + H(+) [RHEA:15765]
Step 7 of 7: adenosylcobinamide-GDP ribazoletransferase (EC 2.7.8.26). Genes: cobS (SAMN04488040_1918, A0A1I6SXF6)
  alpha-ribazole + adenosylcob(III)inamide-GDP = adenosylcob(III)alamin + GMP + H(+) [RHEA:16049]
  alpha-ribazole 5'-phosphate + adenosylcob(III)inamide-GDP = adenosylcob(III)alamin 5'-phosphate + GMP + H(+) [RHEA:23560]

Not placed at a step:
Member: threonine-phosphate decarboxylase (EC 4.1.1.81). Genes: SAMN04488040_1507 (A0A1I6RU54)
  O-phospho-L-threonine + H(+) = (R)-1-aminopropan-2-yl phosphate + CO2 [RHEA:11492]
Other members. Genes: SAMN04488040_1053 (A0A1I6QXV6), cobD (SAMN04488040_1506, A0A1I6RU46), SAMN04488040_1927 (A0A1I6SXX8), SAMN04488040_1931 (A0A1I6SY58), SAMN04488040_1929 (A0A1I6SY66), SAMN04488040_1933 (A0A1I6SY87), SAMN04488040_1932 (A0A1I6SY98), SAMN04488040_1930 (A0A1I6SYC8), cobQ (SAMN04488040_3313, A0A1I6VHF4)
